Organism: Sorghum bicolor
Source: MapMan bin assignment (PLAZA 5.0)

Genes assigned to this bin (2):
- LOC8074791 (proteasome subunit alpha type-2)
- LOC8077121 (proteasome subunit alpha type-2)

MapMan bin: Protein homeostasis > ubiquitin-proteasome system > 26S proteasome > 20S core particle > alpha-type components > component alpha type-2
Identifier: 19.2.5.1.1.2
Parent bin: Protein homeostasis > ubiquitin-proteasome system > 26S proteasome > 20S core particle > alpha-type components
